2-deoxy-D-ribose 1-phosphate degradation in Aspergillus caelatus

Class: Carbohydrate degradation. Proteins placed by automatic annotation (unreviewed entries).

Sub-pathway: D-glyceraldehyde 3-phosphate and acetaldehyde from 2-deoxy-alpha-D-ribose 1-phosphate
Step 2 of 2: deoxyribose-phosphate aldolase (EC 4.1.2.4). Genes: BDV27DRAFT_145980 (A0A5N7A1P2), BDV27DRAFT_170035 (A0A5N7AKD3)
  2-deoxy-D-ribose 5-phosphate = D-glyceraldehyde 3-phosphate + acetaldehyde [RHEA:12821]
